EFNA2
Organism: Canis lupus familiaris

Ligands in cell-cell communication lists:
1. EPHA1: listed by ConnectomeDB2025; inferred from the human pair; PMID 22568954
2. EPHA10: listed by ConnectomeDB2025; inferred from the human pair; PMID 15777695
3. EPHA2: listed by ConnectomeDB2025; inferred from the human pair; PMID 15777695, 22568954
4. EPHA3: listed by ConnectomeDB2025; inferred from the human pair; PMID 10958785, 22568954
5. EPHA4: listed by ConnectomeDB2025; inferred from the human pair; PMID 22568954
6. EPHA5: listed by ConnectomeDB2025; inferred from the human pair; PMID 22568954
7. EPHA6: listed by ConnectomeDB2025; inferred from the human pair; PMID 22568954
8. EPHA7: listed by ConnectomeDB2025; inferred from the human pair; PMID 22568954
9. EPHA8: listed by ConnectomeDB2025; inferred from the human pair; PMID 22568954
10. EPHB2: listed by ConnectomeDB2025; inferred from the human pair; PMID 22568954